Peptidoglycan biosynthesis in Mycobacterium triviale

Class: Cell wall biogenesis. Proteins placed by automatic annotation (unreviewed entries).

Member: D-alanine--D-alanine ligase (EC 6.3.2.4). Genes: ddl (AWC30_02185, A0A1X2EQK6)
  2 D-alanine + ATP = D-alanyl-D-alanine + ADP + phosphate + H(+) [RHEA:11224]
Member: UDP-N-acetylmuramate dehydrogenase (EC 1.3.1.98). Genes: murB (AWC30_05570, A0A1X2EN01)
  UDP-N-acetyl-alpha-D-muramate + NADP(+) = UDP-N-acetyl-3-O-(1-carboxyvinyl)-alpha-D-glucosamine + NADPH + H(+) [RHEA:12248]
Member: glutamate racemase (EC 5.1.1.3). Genes: murI (AWC30_16635, A0A1X2EEN0)
  L-glutamate = D-glutamate [RHEA:12813]
Member: UDP-N-acetylmuramoyl-L-alanine--D-glutamate ligase (EC 6.3.2.9). Genes: murD (AWC30_01400, A0A1X2ERI6)
  UDP-N-acetyl-alpha-D-muramoyl-L-alanine + D-glutamate + ATP = UDP-N-acetyl-alpha-D-muramoyl-L-alanyl-D-glutamate + ADP + phosphate + H(+) [RHEA:16429]
Member: UDP-N-acetylglucosamine 1-carboxyvinyltransferase (EC 2.5.1.7). Genes: murA (AWC30_09785, A0A1X2EL16)
  phosphoenolpyruvate + UDP-N-acetyl-alpha-D-glucosamine = UDP-N-acetyl-3-O-(1-carboxyvinyl)-alpha-D-glucosamine + phosphate [RHEA:18681]
Member: UDP-N-acetylmuramate--L-alanine ligase (EC 6.3.2.8). Genes: murC (AWC30_01385, A0A1X2ERB2)
  UDP-N-acetyl-alpha-D-muramate + L-alanine + ATP = UDP-N-acetyl-alpha-D-muramoyl-L-alanine + ADP + phosphate + H(+) [RHEA:23372]
Member: UDP-N-acetylmuramoyl-L-alanyl-D-glutamate--2,6-diaminopimelate ligase (EC 6.3.2.13). Genes: murE (AWC30_01415, A0A1X2ERA8)
  UDP-N-acetyl-alpha-D-muramoyl-L-alanyl-D-glutamate + meso-2,6-diaminopimelate + ATP = UDP-N-acetyl-alpha-D-muramoyl-L-alanyl-gamma-D-glutamyl-meso-2,6-diaminopimelate + ADP + phosphate + H(+) [RHEA:23676]
Member: peptidoglycan glycosyltransferase (EC 2.4.99.28). Genes: AWC30_09980 (A0A1X2EKW0), AWC30_01395 (A0A1X2ESC6)
  [GlcNAc-(1->4)-Mur2Ac(oyl-L-Ala-gamma-D-Glu-L-Lys-D-Ala-D-Ala)](n)-di-trans,octa-cis-undecaprenyl diphosphate + beta-D-GlcNAc-(1->4)-Mur2Ac(oyl-L-Ala-gamma-D-Glu-L-Lys-D-Ala-D-Ala)-di-trans,octa-cis-undecaprenyl diphosphate = [GlcNAc-(1->4)-Mur2Ac(oyl-L-Ala-gamma-D-Glu-L-Lys-D-Ala-D-Ala)](n+1)-di-trans,octa-cis-undecaprenyl diphosphate + di-trans,octa-cis-undecaprenyl diphosphate + H(+) [RHEA:23708]
Member: UDP-N-acetylmuramoyl-tripeptide--D-alanyl-D-alanine ligase (EC 6.3.2.10). Genes: murF (AWC30_01410, A0A1X2ER19)
  D-alanyl-D-alanine + UDP-N-acetyl-alpha-D-muramoyl-L-alanyl-gamma-D-glutamyl-meso-2,6-diaminopimelate + ATP = UDP-N-acetyl-alpha-D-muramoyl-L-alanyl-gamma-D-glutamyl-meso-2,6-diaminopimeloyl-D-alanyl-D-alanine + ADP + phosphate + H(+) [RHEA:28374]
Member: phospho-N-acetylmuramoyl-pentapeptide-transferase (EC 2.7.8.13). Genes: mraY (AWC30_01405, A0A1X2ER09)
  UDP-N-acetyl-alpha-D-muramoyl-L-alanyl-gamma-D-glutamyl-meso-2,6-diaminopimeloyl-D-alanyl-D-alanine + di-trans,octa-cis-undecaprenyl phosphate = di-trans,octa-cis-undecaprenyl diphospho-N-acetyl-alpha-D-muramoyl-L-alanyl-D-glutamyl-meso-2,6-diaminopimeloyl-D-alanyl-D-alanine + UMP [RHEA:28386]
Member: undecaprenyldiphospho-muramoylpentapeptide beta-N-acetylglucosaminyltransferase (EC 2.4.1.227). Genes: murG (AWC30_01390, A0A1X2ERP2)
  di-trans,octa-cis-undecaprenyl diphospho-N-acetyl-alpha-D-muramoyl-L-alanyl-D-glutamyl-meso-2,6-diaminopimeloyl-D-alanyl-D-alanine + UDP-N-acetyl-alpha-D-glucosamine = di-trans,octa-cis-undecaprenyl diphospho-[N-acetyl-alpha-D-glucosaminyl-(1->4)]-N-acetyl-alpha-D-muramoyl-L-alanyl-D-glutamyl-meso-2,6-diaminopimeloyl-D-alanyl-D-alanine + UDP + H(+) [RHEA:31227]
Member: lipid II isoglutaminyl synthase (glutamine-hydrolyzing) (EC 6.3.5.13); glutaminase (EC 3.5.1.2). Genes: gatD (AWC30_06290, A0A1X2EMS7)
  beta-D-GlcNAc-(1->4)-Mur2Ac(oyl-L-Ala-gamma-D-Glu-L-Lys-D-Ala-D-Ala)-di-trans,octa-cis-undecaprenyl diphosphate + L-glutamine + ATP + H2O = beta-D-GlcNAc-(1->4)-Mur2Ac(oyl-L-Ala-D-isoglutaminyl-L-Lys-D-Ala-D-Ala)-di-trans,octa-cis-undecaprenyl diphosphate + L-glutamate + ADP + phosphate + H(+) [RHEA:57928]
  L-glutamine + H2O = L-glutamate + NH4(+) [RHEA:15889]
Member: lipid II isoglutaminyl synthase (glutamine-hydrolyzing) (EC 6.3.5.13). Genes: murT (AWC30_06295, A0A1X2ENM5)
  beta-D-GlcNAc-(1->4)-Mur2Ac(oyl-L-Ala-gamma-D-Glu-L-Lys-D-Ala-D-Ala)-di-trans,octa-cis-undecaprenyl diphosphate + L-glutamine + ATP + H2O = beta-D-GlcNAc-(1->4)-Mur2Ac(oyl-L-Ala-D-isoglutaminyl-L-Lys-D-Ala-D-Ala)-di-trans,octa-cis-undecaprenyl diphosphate + L-glutamate + ADP + phosphate + H(+) [RHEA:57928]
  beta-D-GlcNAc-(1->4)-Mur2Ac(oyl-L-Ala-gamma-D-Glu-L-Lys-D-Ala-D-Ala)-di-trans,octa-cis-undecaprenyl diphosphate + ATP = beta-D-GlcNAc-(1->4)-Mur2Ac(oyl-L-Ala-gamma-D-O-P-Glu-L-Lys-D-Ala-D-Ala)-di-trans,octa-cis-undecaprenyl diphosphate + ADP [RHEA:59488]
  beta-D-GlcNAc-(1->4)-Mur2Ac(oyl-L-Ala-gamma-D-O-P-Glu-L-Lys-D-Ala-D-Ala)-di-trans,octa-cis-undecaprenyl diphosphate + NH4(+) = beta-D-GlcNAc-(1->4)-Mur2Ac(oyl-L-Ala-D-isoglutaminyl-L-Lys-D-Ala-D-Ala)-di-trans,octa-cis-undecaprenyl diphosphate + phosphate + H(+) [RHEA:57932]
Other members. Genes: AWC30_15605 (A0A1X2EF79), AWC30_06245 (A0A1X2EMF1), AWC30_00150 (A0A1X2ENA7), AWC30_05575 (A0A1X2ENH9)
